Organism: Drosophila melanogaster
EC: 4.2.1.11

## Reactions catalysed
2-Phospho-D-glyceric acid <=> Phosphoenolpyruvic acid + Water

Enzyme or complex: Alpha-enolase (Enolase, Eno, UniProt Q9VQ38)